Msc
Organism: Mus musculus (translated from human by orthology)
Identifier: O88940
Protein name: Musculin

Regulation collected from pathway and interaction resources:
Signalling regulators without a cited paper, each activates Msc: Tlr1 [Wang]
Ar (Androgen receptor) regulates transcription of Msc [HTRIdb; PMID 20610535]
Epas1 (Endothelial PAS domain-containing protein 1) induces transcription of Msc [TRRUST, DoRothEA confidence D; PMID 21081659]
Klf4 (Krueppel-like factor 4) represses transcription of Msc [ExTRI, NTNU.Curated; PMID 20519630]
Binding partners, no direction known: Ewsr1 [HPRD, SPIKE; PMID 16189514, 16713569]; Id2 [CancerCellMap, HPRD, SPIKE; PMID 11560778, 16189514]; Tcf12 [HINT, HPRD, HuRI; PMID 33961781, 9584154]; Tcf4 [HINT, HPRD, HuRI, SPIKE; PMID 9584154, 16189514]